# Pyrimidine metabolism - Candidatus Phytoplasma asteris
KEGG pathway pase00240
Organism: Candidatus Phytoplasma asteris (Prokaryotes > Bacteria > Mycoplasmatota > Phytoplasma)
The steps and any description are KEGG's general ones. This genome's genes are matched to them by orthology.
Only part of this genome's gene assignments is listed here.
Class: Metabolism > Nucleotide metabolism

[Reactions]
dUMP => dTMP. dUMP + 5,10-Methylenetetrahydrofolate <=> Dihydrofolate + dTMP (R02101, EC 2.1.1.45). Catalysed by thymidylate synthase: QN326_04730.
dTMP => dTDP. ATP + dTMP <=> ADP + dTDP (R02094, EC 2.7.4.9). Catalysed by dTMP kinase: QN326_05630.
UMP <=> UDP. ATP + UMP <=> ADP + UDP (R00158, EC 2.7.4.22). Catalysed by uridylate kinase: QN326_03210.
dUMP => dUDP. ATP + dUMP <=> ADP + dUDP (R02098, EC 2.7.4.9). Catalysed by dTMP kinase: QN326_05630.
